Organism: Davidia involucrata
Source: MapMan bin assignment (PLAZA 5.0)

Genes assigned to this bin (2):
- Dinv36820
- Dinv38628

MapMan bin: Chromatin organisation > post-translational histone modification > PRC1 bifunctional histone ubiquitination and methylation reader complex > core components > LHP1-regulatory component ELP1
Identifier: 12.3.6.1.5
Parent bin: Chromatin organisation > post-translational histone modification > PRC1 bifunctional histone ubiquitination and methylation reader complex > core components
